MapMan bin: Coenzyme metabolism > chlorophyll metabolism > chlorophyll catabolism > chlorophyll b reductase complex > component NYC1
Species: Triticum dicoccoides
Database: MapMan bin assignment (PLAZA 5.0)
Identifier: 7.13.2.4.1
Parent bin: Coenzyme metabolism > chlorophyll metabolism > chlorophyll catabolism > chlorophyll b reductase complex

Genes assigned to this bin (2):
- TRIDC3AG020420
- TRIDC3BG030830
